Fatty acid biosynthesis in Eshraghiella crossota DSM 2876

Class: Lipid metabolism. Proteins placed by automatic annotation (unreviewed entries).

Member: beta-ketoacyl-[acyl-carrier-protein] synthase III (EC 2.3.1.180). Genes: fabH (BUTYVIB_02062, D4S1U0)
  malonyl-[ACP] + acetyl-CoA + H(+) = 3-oxobutanoyl-[ACP] + CO2 + CoA [RHEA:12080]
Member: 3-oxoacyl-[acyl-carrier-protein] reductase (EC 1.1.1.100). Genes: fabG (BUTYVIB_01923, D4S1F3)
  a (3R)-hydroxyacyl-[ACP] + NADP(+) = a 3-oxoacyl-[ACP] + NADPH + H(+) [RHEA:17397]
Member: beta-ketoacyl-[acyl-carrier-protein] synthase I (EC 2.3.1.41); beta-ketoacyl-[acyl-carrier-protein] synthase II (EC 2.3.1.179). Genes: fabF (BUTYVIB_02061, D4S1T9)
  a fatty acyl-[ACP] + malonyl-[ACP] + H(+) = a 3-oxoacyl-[ACP] + holo-[ACP] + CO2 [RHEA:22836]
  (9Z)-hexadecenoyl-[ACP] + malonyl-[ACP] + H(+) = 3-oxo-(11Z)-octadecenoyl-[ACP] + holo-[ACP] + CO2 [RHEA:55040]
Other members. Genes: acpP (BUTYVIB_00058, D4RWM2), acpP (BUTYVIB_02063, D4S1U1)
